Organism: Schrenkiella parvula
Source: MapMan bin assignment (PLAZA 5.0)

Genes assigned to this bin (4):
Sp1g28430 Sp4g17350 Sp4g17590 Sp6g25560

MapMan bin: Photosynthesis > photorespiration > glycine decarboxylase complex > lipoamide-containing component H-protein
Identifier: 1.3.4.4
Parent bin: Photosynthesis > photorespiration > glycine decarboxylase complex
